Pathway: Steroid degradation - Pseudomonas fitomaticsae
KEGG pathway pfit00984
Organism: Pseudomonas fitomaticsae (Prokaryotes > Bacteria > other Gammaproteobacteria > Pseudomonas)
Projected from a reference pathway through KEGG orthologs, so not all of it need apply to this organism.
Class: Metabolism > Xenobiotics biodegradation and metabolism

Reactions
Cholesterol => Cholest-4-en-3-one. Cholesterol + Oxygen <=> Cholest-4-en-3-one + Hydrogen peroxide (R01459, EC 1.1.3.6). Catalysed by cholesterol oxidase: KJY40_27980.
3-Hydroxy-9,10-secoandrosta-1,3,5(10)-triene-9,17-dione => 3,4-Dihydroxy-9,10-secoandrosta-1,3,5(10)-triene-9,17-dione. 3-Hydroxy-9,10-secoandrosta-1,3,5(10)-triene-9,17-dione + Reduced FMN + Oxygen <=> 3,4-Dihydroxy-9,10-secoandrosta-1,3,5(10)-triene-9,17-dione + FMN + H2O (R09819, EC 1.14.14.12). Catalysed by 3-hydroxy-9,10-secoandrosta-1,3,5(10)-triene-9,17-dione monooxygenase reductase component: KJY40_17045.
3-Hydroxy-5,9,17-trioxo-4,5:9,10-disecoandrosta-1(10),2-dien-4-oate => 3-[(3aS,4S,7aS)-7a-Methyl-1,5-dioxo-octahydro-1H-inden-4-yl]propanoate. 3-Hydroxy-5,9,17-trioxo-4,5:9,10-disecoandrosta-1(10),2-dien-4-oate + H2O <=> 3-[(3aS,4S,7aS)-7a-Methyl-1,5-dioxo-octahydro-1H-inden-4-yl]propanoate + (2Z,4Z)-2-Hydroxyhexa-2,4-dienoate (R09883, EC 3.7.1.17). Catalysed by 4,5:9,10-diseco-3-hydroxy-5,9,17-trioxoandrosta-1(10),2-diene-4-oate hydrolase: KJY40_13695.
3-[(3aS,4S,5R,7aS)-5-Hydroxy-7a-methyl-1-oxooctahydro-1H-inden-4-yl]-3-oxopropanoyl-CoA => Acetyl-CoA + (3aS,4S,5R,7aS)-5-Hydroxy-7a-methyl-1-oxooctahydro-1H-indene-4-carboxyl-CoA. 3-[(3aS,4S,5R,7aS)-5-Hydroxy-7a-methyl-1-oxooctahydro-1H-inden-4-yl]-3-oxopropanoyl-CoA + CoA <=> (3aS,4S,5R,7aS)-5-Hydroxy-7a-methyl-1-oxooctahydro-1H-indene-4-carboxyl-CoA + Acetyl-CoA (R13479, EC 2.3.1.16). Catalysed by acetyl-CoA acyltransferase: fadA (KJY40_19975), KJY40_21135.
9-Carboxy-6-methyl-3,7-dioxononanoyl-CoA => Acetyl-CoA + 7-Carboxy-4-methyl-5-oxoheptanoyl-CoA. 9-Carboxy-6-methyl-3,7-dioxononanoyl-CoA + CoA <=> 7-Carboxy-4-methyl-5-oxoheptanoyl-CoA + Acetyl-CoA (R13483, EC 2.3.1.16). Catalysed by acetyl-CoA acyltransferase: fadA, KJY40_21135.
(25R)-3-Oxocholest-4-en-26-oyl-CoA <=> (25S)-3-Oxocholest-4-en-26-oyl-CoA (R13462, EC 5.1.99.4). Catalysed by alpha-methylacyl-CoA racemase: KJY40_22795.
3,24-Dioxocholest-4-en-26-oyl-CoA => Propanoyl-CoA + 3-Oxochol-4-en-24-oyl-CoA. 3,24-Dioxocholest-4-en-26-oyl-CoA + CoA <=> 3-Oxochol-4-en-24-oyl-CoA + Propanoyl-CoA (R13467, EC 2.3.1.16). Catalysed by acetyl-CoA acyltransferase: fadA, KJY40_21135.
3,22-Dioxochol-4-en-24-oyl-CoA => Acetyl-CoA + 3-Oxopregnene-20-carboxyl-CoA. 3,22-Dioxochol-4-en-24-oyl-CoA + CoA <=> 3-Oxopregnene-20-carboxyl-CoA + Acetyl-CoA (R13471, EC 2.3.1.16). Catalysed by acetyl-CoA acyltransferase: fadA, KJY40_21135.
